# Serratia marcescens AR_0124

Carbohydrate-active enzymes of this genome, by CAZy family (locus or protein name [GenBank protein]).
Taxonomy ID: 615
Lineage: cellular organisms; Bacteria; Pseudomonadati; Pseudomonadota; Gammaproteobacteria; Enterobacterales; Yersiniaceae; Serratia
Glycoside Hydrolases (GH) in 49 proteins; GlycosylTransferases (GT) in 47 proteins; Carbohydrate Esterases (CE) in 3 proteins; Auxiliary Activitys (AA) in 2 proteins; Carbohydrate-Binding Modules (CBM) in 12 proteins

GH1
  AM371_09825 (fragment) [AWC75197.1]
  AM371_07860 [AWC74854.1]
  AM371_19695 [AWC77018.1]
  AM371_11225 [AWC75460.1]
GH2
  AM371_23185 (LacZ) [AWC77666.1]
  AM371_17305 [AWC76573.1]
GH3
  AM371_14015 [AWC75967.1]
  AM371_17050 [AWC76529.1]
  AM371_18750 [AWC76840.1]
GH4
  AM371_17515 [AWC76613.1]
  AM371_05750 [AWC74464.1]
GH8
  AM371_07980 [AWC78019.1]
GH13
  AM371_14145 [AWC75990.1]
  AM371_09600 (TreC) [AWC75156.1]
  AM371_07515 [AWC74789.1]
GH18
  AM371_07915 [AWC74862.1]
  AM371_20920 [AWC77246.1]
GH18+CBM12
  AM371_13220 [AWC75824.1]
GH18+CBM5
  AM371_00430 [AWC73494.1]
GH20
  AM371_13265 [AWC75833.1]
  AM371_09620 [AWC75160.1]
GH23
  AM371_01505 [AWC73697.1]
  AM371_18065 [AWC76714.1]
  AM371_10435 [AWC78040.1]
  AM371_03875 [AWC74119.1]
  AM371_03655 [AWC74082.1]
GH23+CBM50+CBM50
  AM371_11455 [AWC78052.1]
GH24
  AM371_16535 [AWC78094.1]
  AM371_04185 [AWC74178.1]
  AM371_11350 [AWC75480.1]
  AM371_00965 [AWC73597.1]
GH31
  AM371_01250 [AWC73649.1]
GH32
  AM371_17845 [AWC76674.1]
  AM371_03830 [AWC77978.1]
GH39
  AM371_15180 [AWC78084.1]
GH63
  AM371_17290 [AWC76570.1]
GH73
  AM371_21985 (FlgJ) [AWC77447.1]
GH75
  AM371_02785 [AWC77965.1]
GH77
  AM371_05965 [AWC74506.1]
GH102
  AM371_02410 [AWC73855.1]
GH103
  AM371_24585 [AWC77928.1]
  AM371_21055 [AWC77273.1]
GH186
  AM371_16765 (MdoG) [AWC76474.1]
GHnc
  AM371_22545 [AWC77547.1]
  AM371_16975 (MltG) [AWC76514.1]
GT1
  AM371_10595 [AWC75341.1]
GT2
  AM371_06950 [AWC74685.1]
  AM371_07970 (BcsA) [AWC74873.1]
  AM371_21645 [AWC77383.1]
  AM371_15255 [AWC76194.1]
  AM371_21340 [AWC77324.1]
  AM371_15260 (fragment) [AWC76195.1]
  AM371_21635 [AWC77381.1]
  AM371_06910 [AWC74677.1]
  AM371_16770 [AWC76475.1]
  AM371_18170 [AWC76735.1]
  AM371_24600 [AWC77931.1]
GT4
  AM371_15155 [AWC76178.1]
  AM371_15250 [AWC76193.1]
  AM371_06930 [AWC74681.1]
  AM371_21640 [AWC77382.1]
  AM371_06935 [AWC74682.1]
  AM371_15160 [AWC76179.1]
  AM371_06900 [AWC74675.1]
  AM371_15145 [AWC76176.1]
GT5
  AM371_06045 [AWC74521.1]
GT9
  AM371_23085 [AWC77646.1]
  AM371_06925 (RfaQ) [AWC74680.1]
  AM371_06890 [AWC74673.1]
  AM371_06895 [AWC74674.1]
  AM371_06940 [AWC74683.1]
GT19
  AM371_02235 [AWC73823.1]
GT20
  AM371_09890 (fragment) [AWC75210.1]
GT26
  AM371_08090 [AWC74894.1]
GT28
  AM371_10855 (MurG) [AWC75390.1]
GT30
  AM371_06945 [AWC74684.1]
GT35
  AM371_06040 [AWC74520.1]
  AM371_05970 [AWC74507.1]
GT44
  AM371_18985 (fragment) [AWC76886.1]
GT51
  AM371_04495 [AWC74235.1]
  AM371_05855 [AWC74484.1]
  AM371_03360 (MrcB) [AWC74028.1]
  AM371_02335 (PbpC) [AWC73840.1]
GT56
  AM371_08080 [AWC74892.1]
GT73
  AM371_23095 [AWC77648.1]
GT83
  AM371_18185 [AWC76737.1]
GT119
  AM371_10850 [AWC75389.1]
  AM371_13070 [AWC75800.1]
GT120
  AM371_08085 [AWC74893.1]
GT121
  AM371_06905 [AWC74676.1]
  AM371_23090 [AWC77647.1]
  AM371_04820 [AWC74296.1]
CE4+GH153
  AM371_00005 [AWC73422.1]
CE9
  AM371_13235 [AWC75827.1]
CE11
  AM371_10885 (LpxC) [AWC75396.1]
AA10
  AM371_00440 [AWC73496.1]
AA10+CBM73
  AM371_12555 [AWC75700.1]
CBM34+GH13
  AM371_12195 [AWC75632.1]
CBM48+GH13
  AM371_06055 [AWC74523.1]
  AM371_06060 [AWC74524.1]
CBM50
  AM371_02775 [AWC73918.1]
  AM371_11170 [AWC75451.1]
  AM371_21150 [AWC77290.1]
  AM371_21485 [AWC77352.1]
CBM50+CBM50
  AM371_09045 [AWC75058.1]